One subsystem of AGORA2 Enhydrobacter aerosaccus ATCC 27094, a genome-scale metabolic model of Enhydrobacter aerosaccus ATCC 27094, version 2.01: 8 reactions and 14 genes.

reaction | equation | compartment | EC | gene rule | PMID
(5-Glutamyl)-peptide:amino-acid 5-glutamyltransferase | L-3-Cyanoalanine + L-glutamate + H+ ⇌ gamma-Glutamyl-beta-cyanoalanine + H2O | cytosol | 2.3.2.2 | Enhydrobacter_aerosaccus_ATCC_27094__.RAST.CDS.6344 or Enhydrobacter_aerosaccus_ATCC_27094__.RAST.CDS.5946 or Enhydrobacter_aerosaccus_ATCC_27094__.RAST.CDS.2699 or Enhydrobacter_aerosaccus_ATCC_27094__.RAST.CDS.2896 or Enhydrobacter_aerosaccus_ATCC_27094__.RAST.CDS.6472 or Enhydrobacter_aerosaccus_ATCC_27094__.RAST.CDS.4824 or Enhydrobacter_aerosaccus_ATCC_27094__.RAST.CDS.6413 | -
(5-Glutamyl)-peptide:amino-acid 5-glutamyltransferase | L-3-Cyanoalanine + L-glutamate + 2 H+ → gamma-Glutamyl-3-aminopropiononitrile + CO2 + H2O | cytosol | 2.3.2.2 | Enhydrobacter_aerosaccus_ATCC_27094__.RAST.CDS.4824 or Enhydrobacter_aerosaccus_ATCC_27094__.RAST.CDS.6413 or Enhydrobacter_aerosaccus_ATCC_27094__.RAST.CDS.6344 or Enhydrobacter_aerosaccus_ATCC_27094__.RAST.CDS.2896 or Enhydrobacter_aerosaccus_ATCC_27094__.RAST.CDS.5946 or Enhydrobacter_aerosaccus_ATCC_27094__.RAST.CDS.2699 or Enhydrobacter_aerosaccus_ATCC_27094__.RAST.CDS.6472 | -
Alanyl Aminopeptidase (Cys-Gly) | L-cysteinylglycine + H2O → L-cysteine + Glycine | cytosol | 3.4.11.1, 3.4.11.2, 3.4.11.23, 3.4.13.-, 3.4.13.18 | Enhydrobacter_aerosaccus_ATCC_27094__.RAST.CDS.6084 or Enhydrobacter_aerosaccus_ATCC_27094__.RAST.CDS.4580 or Enhydrobacter_aerosaccus_ATCC_27094__.RAST.CDS.1637 | -
Gamma-Glutamylcysteine Synthetase | ATP + L-cysteine + L-glutamate → ADP + gamma-L-Glutamyl-L-cysteine + H+ + phosphate | cytosol | 6.3.2.2 | Enhydrobacter_aerosaccus_ATCC_27094__.RAST.CDS.1311 | -
Glutathione Synthetase | ATP + gamma-L-Glutamyl-L-cysteine + Glycine → ADP + Reduced glutathione + H+ + phosphate | cytosol | 6.3.2.3 | Enhydrobacter_aerosaccus_ATCC_27094__.RAST.CDS.402 | -
Glutathione Peroxidase | 2 Reduced glutathione + Hydrogen peroxide → Oxidized glutathione + 2 H2O | cytosol | 1.11.1.9 | Enhydrobacter_aerosaccus_ATCC_27094__.RAST.CDS.4141 | -
glutathione disulfide reductase | 2 Reduced glutathione + NADP+ ⇌ Oxidized glutathione + H+ + NADPH | cytosol | 1.8.1.7 | Enhydrobacter_aerosaccus_ATCC_27094__.RAST.CDS.6443 | -
Gamma-glutamyltransferase | L-cysteinylglycine + L-glutamate → Reduced glutathione + H2O | cytosol | 2.3.2.2 | Enhydrobacter_aerosaccus_ATCC_27094__.RAST.CDS.4824 or Enhydrobacter_aerosaccus_ATCC_27094__.RAST.CDS.6413 or Enhydrobacter_aerosaccus_ATCC_27094__.RAST.CDS.2896 or Enhydrobacter_aerosaccus_ATCC_27094__.RAST.CDS.6344 or Enhydrobacter_aerosaccus_ATCC_27094__.RAST.CDS.5946 or Enhydrobacter_aerosaccus_ATCC_27094__.RAST.CDS.2699 or Enhydrobacter_aerosaccus_ATCC_27094__.RAST.CDS.6472 | -

Subsystem: Glutathione metabolism